Organism: Brachypodium distachyon
Source: MapMan bin assignment (PLAZA 5.0)

Cis-trans-isomerase (8):
- LOC100827878 (peptidyl-prolyl cis-trans isomerase CYP59)
- LOC100830396 (peptidyl-prolyl cis-trans isomerase CYP21-4)
- LOC100838874 (peptidyl-prolyl cis-trans isomerase CYP59)
- LOC100842073 (peptidyl-prolyl cis-trans isomerase CYP23)
- LOC100842104 (peptidyl-prolyl cis-trans isomerase CYP59)
- LOC100842382 (peptidyl-prolyl cis-trans isomerase CYP23)
- LOC100846290 (peptidyl-prolyl cis-trans isomerase CYP26-2, chloroplastic)
- LOC100846319 (peptidyl-prolyl cis-trans isomerase CYP28, chloroplastic)

Intramolecular oxidoreductase (2):
LOC100843035, LOC100844241

Intramolecular transferase (4):
LOC100828754, LOC100833307, LOC100833450, LOC100835392

MapMan bin: Enzyme classification > EC_5 isomerases
Identifier: 50.5
Parent bin: Enzyme classification
Child terms with annotated genes: Enzyme classification > EC_5 isomerases > EC_5.2 cis-trans-isomerase (8); Enzyme classification > EC_5 isomerases > EC_5.3 intramolecular oxidoreductase (2); Enzyme classification > EC_5 isomerases > EC_5.4 intramolecular transferase (4)
